KBase model GCF_001705175.1: Reactions with no subsystem (part 1 of 2)
Organism: Flavobacterium anhuiense
196 reactions and 195 genes.

1. FACOAL160(ISO) (rxn05250_c0), EC 6.2.1.3
   ATP + CoA + fa6 -> PPi + AMP + fa6coa  (cytosol)
   Genes: BB050_RS14120

2. isohexadecanoyl-1-acylglycerol-3-phosphate O-acyltransferase (rxn10219_c0), EC 2.3.1.51
   fa6coa + 1-isohexadecanoyl-sn-glycerol 3-phosphate -> CoA + H+ + 1,2-diisohexadecanoyl-sn-glycerol 3-phosphate  (cytosol)
   Genes: BB050_RS08055 and BB050_RS07945

3. isohexadecanoyl-phosphatidate cytidylyltransferase (rxn10225_c0), EC 2.7.7.41
   CTP + 1,2-diisohexadecanoyl-sn-glycerol 3-phosphate <-> PPi + H+ + CDP-1,2-diisohexadecanoylglycerol  (cytosol)
   Genes: BB050_RS00210

4. isohexadecanoyl-CDPdiacylglycerol-serine O-phosphatidyltransferase (rxn10231_c0), EC 2.7.8.8
   L-Serine + CDP-1,2-diisohexadecanoylglycerol -> CMP + 2 H+ + Diisohexadecanoylphosphatidylserine  (cytosol)
   Genes: BB050_RS10975

5. isohexadecanoyl-phosphatidylserine decarboxylase (rxn10237_c0), EC 4.1.1.65
   2 H+ + Diisohexadecanoylphosphatidylserine <-> CO2 + Diisohexadecanoylphosphatidylethanolamine  (cytosol)
   Genes: BB050_RS00215

6. isohexadecanoyl-Diacylglycerol kinase (rxn10258_c0), EC 2.7.1.107
   ATP + 1,2-Diisohexadecanoyl-sn-glycerol <-> ADP + 1,2-diisohexadecanoyl-sn-glycerol 3-phosphate  (cytosol)
   Genes: BB050_RS02575

7. 14-methyl-pentadecanoyl-ACP:[acyl-carrier-protein] transferase (rxn05456_c0), EC 2.3.1.0
   CoA + 2 H+ + 14-methyl-pentadecanoyl-ACP <-> fa6coa + ACP  (cytosol)
   Genes: fabD

8. [Acyl-carrier-protein] acetyltransferase (rxn05457_c0)
   CoA + Myristoyl-ACP <-> Myristoyl-CoA + ACP  (cytosol)
   Genes: fabD

9. myristoyl-1-acylglycerol-3-phosphate O-acyltransferase (rxn10212_c0), EC 2.3.1.51
   H+ + Myristoyl-CoA + 1-tetradecanoyl-sn-glycerol 3-phosphate -> CoA + 1,2-ditetradecanoyl-sn-glycerol 3-phosphate  (cytosol)
   Genes: BB050_RS08055 and BB050_RS07945

10. stearyl-ACP:[acyl-carrier-protein] transferase (rxn05459_c0), EC 2.3.1.3
   CoA + H+ + Octodecanoyl-ACP <-> strcoa + ACP  (cytosol)
   Genes: fabD

11. stearoyl-1-acylglycerol-3-phosphate O-acyltransferase (rxn10213_c0), EC 2.3.1.51
   H+ + strcoa + 1-octadecanoyl-sn-glycerol 3-phosphate -> CoA + 1,2-dioctadecanoyl-sn-glycerol 3-phosphate  (cytosol)
   Genes: BB050_RS08055 and BB050_RS07945

12. 13-methyl-tetra-decanoyl-ACP:[acyl-carrier-protein] transferase (rxn05453_c0), EC 2.3.1.0
   CoA + 2 H+ + 13-methyl-tetra-decanoyl-ACP <-> fa3coa + ACP  (cytosol)
   Genes: fabD

13. isopentadecanoyl-1-acylglycerol-3-phosphate O-acyltransferase (rxn10217_c0), EC 2.3.1.51
   fa3coa + 1-isopentadecanoyl-sn-glycerol 3-phosphate -> CoA + H+ + 1,2-diisopentadecanoyl-sn-glycerol 3-phosphate  (cytosol)
   Genes: BB050_RS08055 and BB050_RS07945

14. isopentadecanoyl-Diacylglycerol kinase (rxn10256_c0), EC 2.7.1.107
   ATP + 1,2-Diisopentadecanoyl-sn-glycerol <-> ADP + 1,2-diisopentadecanoyl-sn-glycerol 3-phosphate  (cytosol)
   Genes: BB050_RS02575

15. isopentadecanoyl-phosphatidate cytidylyltransferase (rxn10223_c0), EC 2.7.7.41
   CTP + 1,2-diisopentadecanoyl-sn-glycerol 3-phosphate <-> PPi + H+ + CDP-1,2-diisopentadecanoylglycerol  (cytosol)
   Genes: BB050_RS00210

16. isopentadecanoyl-CDPdiacylglycerol-serine O-phosphatidyltransferase (rxn10229_c0), EC 2.7.8.8
   L-Serine + CDP-1,2-diisopentadecanoylglycerol -> CMP + 2 H+ + Diisopentadecanoylphosphatidylserine  (cytosol)
   Genes: BB050_RS10975

17. isopentadecanoyl-phosphatidylserine decarboxylase (rxn10235_c0), EC 4.1.1.65
   2 H+ + Diisopentadecanoylphosphatidylserine <-> CO2 + Diisopentadecanoylphosphatidylethanolamine  (cytosol)
   Genes: BB050_RS00215

18. 2-methylbutanoyl-CoA:[acyl-carrier-protein] transferase (rxn05358_c0), EC 2.3.1.0
   2-Methylbutyryl-CoA + ACP <-> CoA + H+ + 2-methylbutyryl-ACP  (cytosol)
   Genes: fabD

19. 4-methyl-3-oxo-hexanoyl-ACP:malonyl-[acyl-carrier-protein] C-acyltransferase (decarboxylating) (rxn05359_c0), EC 2.3.1.0
   Malonyl-acyl-carrierprotein- + 2-methylbutyryl-ACP -> CO2 + ACP + 4-methyl-3-oxo-hexanoyl-ACP  (cytosol)
   Genes: BB050_RS11170 and BB050_RS10230 and BB050_RS15680 and BB050_RS07475 and fabF and BB050_RS09360 and BB050_RS20090 and fabF

20. 2-methylpropionyl-CoA:[acyl-carrier-protein] transferase (rxn05408_c0), EC 2.3.1.0
   Isobutyryl-CoA + ACP <-> CoA + H+ + isobutyryl-ACP  (cytosol)
   Genes: fabD

21. 2-methylpropionyl-ACP:malonyl-[acyl-carrier-protein] C-acyltransferase (decarboxylating) (rxn05409_c0), EC 2.3.1.0
   Malonyl-acyl-carrierprotein- + isobutyryl-ACP -> CO2 + ACP + 4-methyl-3-oxo-pentanoyl-ACP  (cytosol)
   Genes: BB050_RS11170 and fabF and BB050_RS10230 and BB050_RS15680 and BB050_RS07475 and BB050_RS09360 and BB050_RS20090 and fabF

22. 14-methyl-hexa-decanoyl-ACP:[acyl-carrier-protein] transferase (rxn05452_c0), EC 2.3.1.0
   CoA + 2 H+ + 14-methyl-hexa-decanoyl-ACP <-> fa12coa + ACP  (cytosol)
   Genes: fabD

23. anteisoheptadecanoyl-1-acylglycerol-3-phosphate O-acyltransferase (rxn10215_c0), EC 2.3.1.51
   fa12coa + 1-anteisoheptadecanoyl-sn-glycerol 3-phosphate -> CoA + H+ + 1,2-dianteisoheptadecanoyl-sn-glycerol 3-phosphate  (cytosol)
   Genes: BB050_RS08055 and BB050_RS07945

24. anteisoheptadecanoyl-Diacylglycerol kinase (rxn10254_c0), EC 2.7.1.107
   ATP + 1,2-Dianteisoheptadecanoyl-sn-glycerol <-> ADP + 1,2-dianteisoheptadecanoyl-sn-glycerol 3-phosphate  (cytosol)
   Genes: BB050_RS02575

25. anteisoheptadecanoyl-phosphatidate cytidylyltransferase (rxn10221_c0), EC 2.7.7.41
   CTP + 1,2-dianteisoheptadecanoyl-sn-glycerol 3-phosphate <-> PPi + H+ + CDP-1,2-dianteisoheptadecanoylglycerol  (cytosol)
   Genes: BB050_RS00210

26. anteisoheptadecanoyl-CDPdiacylglycerol-serine O-phosphatidyltransferase (rxn10227_c0), EC 2.7.8.8
   L-Serine + CDP-1,2-dianteisoheptadecanoylglycerol -> CMP + 2 H+ + Dianteisoheptadecanoylphosphatidylserine  (cytosol)
   Genes: BB050_RS10975

27. anteisoheptadecanoyl-phosphatidylserine decarboxylase (rxn10233_c0), EC 4.1.1.65
   2 H+ + Dianteisoheptadecanoylphosphatidylserine <-> CO2 + Dianteisoheptadecanoylphosphatidylethanolamine  (cytosol)
   Genes: BB050_RS00215

28. GramNegativeBiomass auto biomass (bio1_biomass)
   35.5403 H2O + 40.1102 ATP + 0.00309647 NAD + 0.00309647 NADP + 0.00309647 CoA + 0.00309647 FAD + 0.00309647 Pyridoxal phosphate + 0.00309647 S-Adenosyl-L-methionine + 0.219088 L-Glutamate + 0.00309647 Heme + 0.00309647 Mn2+ + 0.50987 Glycine + 0.00309647 Zn2+ + 0.427934 L-Alanine + 0.135407 GTP + 0.285438 L-Lysine + 0.200831 L-Aspartate + 0.00309647 GSH + 0.00309647 Sulfate + 0.246697 L-Arginine + 0.0841036 CTP + 0.219088 L-Glutamine + 0.179456 L-Serine + 0.00309647 TPP + 0.00309647 Cu2+ + 0.127801 L-Methionine + 0.0908319 UTP + 0.00309647 Ca2+ + 0.0472019 L-Tryptophan + 0.154519 L-Phenylalanine + 0.120677 L-Tyrosine + 0.0761465 L-Cysteine + 0.00309647 Tetrahydrofolate + 0.00309647 Cl- + 0.375389 L-Leucine + 0.0210546 dATP + 0.00309647 Putrescine + 0.0792636 L-Histidine + 0.184355 L-Proline + 0.200831 L-Asparagine + 0.00309647 Co2+ + 0.352233 L-Valine + 0.211073 L-Threonine + 0.00309647 Calomide + 0.00309647 10-Formyltetrahydrofolate + 0.00309647 K+ + 0.00309647 Riboflavin + 0.010992 dGTP + 0.00309647 Mg + 0.00309647 Spermidine + 0.241799 L-Isoleucine + 0.00309647 5-Methyltetrahydrofolate + 0.010992 dCTP + 0.0210546 TTP + 0.00309647 Siroheme + 0.0250106 Bactoprenyl diphosphate + 0.00309647 Fe2+ + 0.00309647 fe3 + 0.00309647 ACP + 0.00309647 2-Demethylmenaquinone 8 + 0.0250106 core oligosaccharide lipid A + 0.00309647 Menaquinone 8 + 0.010648 phosphatidylethanolamine dioctadecanoyl + 0.010648 Phosphatidylglycerol dioctadecanoyl + 0.00309647 Ubiquinone-8 + 0.0250106 Peptidoglycan polymer (n subunits) + 0.010648 Diisoheptadecanoylphosphatidylethanolamine + 0.010648 Dianteisoheptadecanoylphosphatidylethanolamine + 0.010648 Diisoheptadecanoylphosphatidylglycerol + 0.010648 Dianteisoheptadecanoylphosphatidylglycerol + 0.010648 Stearoylcardiolipin (B. subtilis) + 0.010648 Isoheptadecanoylcardiolipin (B. subtilis) + 0.010648 Anteisoheptadecanoylcardiolipin (B. subtilis) + Protein biosynthesis + DNA replication + RNA transcription -> 40 ADP + 39.9969 Phosphate + 0.484611 PPi + 40 H+ + 0.00309647 Dimethylbenzimidazole + 0.00309647 Cobinamide + Biomass + 0.00309647 apo-ACP + 0.0250106 Peptidoglycan polymer (n-1 subunits)  (cytosol)

29. Peptidoglycan subunit synthesis (rxn10199_c0)
   Undecaprenyl-diphospho-N-acetylmuramoyl--N-acetylglucosamine-L-ala-D-glu-meso-2-6-diaminopimeloyl-D-ala-D-ala + Peptidoglycan polymer (n-1 subunits) <-> Bactoprenyl diphosphate + Peptidoglycan polymer (n subunits)  (cytosol)
   Genes: pbpC

30. anteisoheptadecanoyl-CDPdiacylglycerol:sn-glycerol-3-phosphate 3-phosphatidyltransferase (rxn10260_c0), EC 2.7.8.5
   Glycerol-3-phosphate + CDP-1,2-dianteisoheptadecanoylglycerol -> CMP + Dianteisoheptadecanoylphosphatidylglycerophosphate  (cytosol)

31. anteisoheptadecanoyl-Phosphatidylglycerophosphate phosphohydrolase (rxn10266_c0), EC 3.1.3.27
   H2O + Dianteisoheptadecanoylphosphatidylglycerophosphate -> Phosphate + H+ + Dianteisoheptadecanoylphosphatidylglycerol  (cytosol)

32. anteisoheptadecanoyl-cardiolipin synthase (rxn10338_c0)
   2 Dianteisoheptadecanoylphosphatidylglycerol -> Glycerol + Anteisoheptadecanoylcardiolipin (B. subtilis)  (cytosol)

33. anteisoheptadecanoyl-glycerol-3-phosphate O-acyltransferase (rxn10206_c0), EC 2.3.1.15
   Glycerol-3-phosphate + fa12coa -> CoA + 1-anteisoheptadecanoyl-sn-glycerol 3-phosphate  (cytosol)

34. 12-methyl-tetra-decanoyl-ACP:[acyl-carrier-protein] transferase (rxn05451_c0), EC 2.3.1.0
   CoA + 2 H+ + 12-methyl-tetra-decanoyl-ACP <-> fa4coa + ACP  (cytosol)
   Genes: fabD

35. anteisopentadecanoyl-1-acylglycerol-3-phosphate O-acyltransferase (rxn10218_c0), EC 2.3.1.51
   fa4coa + 1-anteisopentadecanoyl-sn-glycerol 3-phosphate -> CoA + H+ + 1,2-dianteisopentadecanoyl-sn-glycerol 3-phosphate  (cytosol)
   Genes: BB050_RS08055 and BB050_RS07945

36. anteisopentadecanoyl-phosphatidate cytidylyltransferase (rxn10224_c0), EC 2.7.7.41
   CTP + 1,2-dianteisopentadecanoyl-sn-glycerol 3-phosphate <-> PPi + H+ + CDP-1,2-dianteisopentadecanoylglycerol  (cytosol)
   Genes: BB050_RS00210

37. anteisopentadecanoyl-CDPdiacylglycerol-serine O-phosphatidyltransferase (rxn10230_c0), EC 2.7.8.8
   L-Serine + CDP-1,2-dianteisopentadecanoylglycerol -> CMP + 2 H+ + Dianteisopentadecanoylphosphatidylserine  (cytosol)
   Genes: BB050_RS10975

38. anteisopentadecanoyl-phosphatidylserine decarboxylase (rxn10236_c0), EC 4.1.1.65
   2 H+ + Dianteisopentadecanoylphosphatidylserine <-> CO2 + Dianteisopentadecanoylphosphatidylethanolamine  (cytosol)
   Genes: BB050_RS00215

39. anteisopentadecanoyl-Diacylglycerol kinase (rxn10257_c0), EC 2.7.1.107
   ATP + 1,2-Dianteisopentadecanoyl-sn-glycerol <-> ADP + 1,2-dianteisopentadecanoyl-sn-glycerol 3-phosphate  (cytosol)
   Genes: BB050_RS02575

40. 12-methyl-tridecanoyl-ACP:[acyl-carrier-protein] transferase (rxn05455_c0), EC 2.3.1.0
   CoA + 2 H+ + 12-methyl-tridecanoyl-ACP <-> fa1coa + ACP  (cytosol)
   Genes: fabD

41. isotetradecanoyl-1-acylglycerol-3-phosphate O-acyltransferase (rxn10216_c0), EC 2.3.1.51
   fa1coa + 1-isotetradecanoyl-sn-glycerol 3-phosphate -> CoA + H+ + 1,2-diisotetradecanoyl-sn-glycerol 3-phosphate  (cytosol)
   Genes: BB050_RS08055 and BB050_RS07945

42. isotetradecanoyl-phosphatidate cytidylyltransferase (rxn10222_c0), EC 2.7.7.41
   CTP + 1,2-diisotetradecanoyl-sn-glycerol 3-phosphate <-> PPi + H+ + CDP-1,2-diisotetradecanoylglycerol  (cytosol)
   Genes: BB050_RS00210

43. isotetradecanoyl-CDPdiacylglycerol-serine O-phosphatidyltransferase (rxn10228_c0), EC 2.7.8.8
   L-Serine + CDP-1,2-diisotetradecanoylglycerol -> CMP + 2 H+ + Diisotetradecanoylphosphatidylserine  (cytosol)
   Genes: BB050_RS10975

44. isotetradecanoyl-phosphatidylserine decarboxylase (rxn10234_c0), EC 4.1.1.65
   2 H+ + Diisotetradecanoylphosphatidylserine <-> CO2 + Diisotetradecanoylphosphatidylethanolamine  (cytosol)
   Genes: BB050_RS00215

45. isotetradecanoyl-Diacylglycerol kinase (rxn10255_c0), EC 2.7.1.107
   ATP + 1,2-Diisotetradecanoyl-sn-glycerol <-> ADP + 1,2-diisotetradecanoyl-sn-glycerol 3-phosphate  (cytosol)
   Genes: BB050_RS02575

46. 15-methyl-hexa-decanoyl-ACP:[acyl-carrier-protein] transferase (rxn05454_c0), EC 2.3.1.0
   CoA + 2 H+ + 15-methyl-hexa-decanoyl-ACP <-> fa11coa + ACP  (cytosol)
   Genes: fabD

47. isoheptadecanoyl-1-acylglycerol-3-phosphate O-acyltransferase (rxn10214_c0), EC 2.3.1.51
   fa11coa + 1-isoheptadecanoyl-sn-glycerol 3-phosphate -> CoA + H+ + 1,2-diisoheptadecanoyl-sn-glycerol 3-phosphate  (cytosol)
   Genes: BB050_RS08055 and BB050_RS07945

48. isoheptadecanoyl-Diacylglycerol kinase (rxn10253_c0), EC 2.7.1.107
   ATP + 1,2-Diisoheptadecanoyl-sn-glycerol <-> ADP + 1,2-diisoheptadecanoyl-sn-glycerol 3-phosphate  (cytosol)
   Genes: BB050_RS02575

49. isoheptadecanoyl-phosphatidate cytidylyltransferase (rxn10220_c0), EC 2.7.7.41
   CTP + 1,2-diisoheptadecanoyl-sn-glycerol 3-phosphate <-> PPi + H+ + CDP-1,2-diisoheptadecanoylglycerol  (cytosol)
   Genes: BB050_RS00210

50. isoheptadecanoyl-CDPdiacylglycerol-serine O-phosphatidyltransferase (rxn10226_c0), EC 2.7.8.8
   L-Serine + CDP-1,2-diisoheptadecanoylglycerol -> CMP + 2 H+ + Diisoheptadecanoylphosphatidylserine  (cytosol)
   Genes: BB050_RS10975

51. isoheptadecanoyl-phosphatidylserine decarboxylase (rxn10232_c0), EC 4.1.1.65
   2 H+ + Diisoheptadecanoylphosphatidylserine <-> CO2 + Diisoheptadecanoylphosphatidylethanolamine  (cytosol)
   Genes: BB050_RS00215

52. isoheptadecanoyl-CDPdiacylglycerol:sn-glycerol-3-phosphate 3-phosphatidyltransferase (rxn10259_c0), EC 2.7.8.5
   Glycerol-3-phosphate + CDP-1,2-diisoheptadecanoylglycerol -> CMP + Diisoheptadecanoylphosphatidylglycerophosphate  (cytosol)

53. isoheptadecanoyl-Phosphatidylglycerophosphate phosphohydrolase (rxn10265_c0), EC 3.1.3.27
   H2O + Diisoheptadecanoylphosphatidylglycerophosphate -> Phosphate + H+ + Diisoheptadecanoylphosphatidylglycerol  (cytosol)

54. isoheptadecanoyl-cardiolipin synthase (rxn10337_c0)
   2 Diisoheptadecanoylphosphatidylglycerol -> Glycerol + Isoheptadecanoylcardiolipin (B. subtilis)  (cytosol)

55. isoheptadecanoyl-glycerol-3-phosphate O-acyltransferase (rxn10205_c0), EC 2.3.1.15
   Glycerol-3-phosphate + fa11coa -> CoA + 1-isoheptadecanoyl-sn-glycerol 3-phosphate  (cytosol)

56. 3-methylbutanoyl-CoA:[acyl-carrier-protein] transferase (rxn05383_c0), EC 2.3.1.0
   Isovaleryl-CoA + ACP <-> CoA + H+ + isovaleryl-ACP  (cytosol)
   Genes: fabD

57. 3-methylbutanoyl-ACP:malonyl-[acyl-carrier-protein] C-acyltransferase (decarboxylating) (rxn05384_c0), EC 2.3.1.0
   Malonyl-acyl-carrierprotein- + isovaleryl-ACP -> CO2 + ACP + 5-methyl-3-oxo-hexanoyl-ACP  (cytosol)
   Genes: BB050_RS11170 and BB050_RS10230 and BB050_RS15680 and BB050_RS07475 and fabF and BB050_RS09360 and BB050_RS20090 and fabF

58. 5-methyl-3-oxo-hexanoyl-ACP:NADP+ oxidoreductase (rxn05385_c0), EC 1.1.1.0
   NADPH + H+ + 5-methyl-3-oxo-hexanoyl-ACP <-> NADP + 5-methyl-3-hydroxy-hexanoyl-ACP  (cytosol)
   Genes: BB050_RS03555 and BB050_RS19525 and BB050_RS02925 and BB050_RS05090 and BB050_RS12505 and BB050_RS07480 and fabG and BB050_RS20115 and BB050_RS13710 and BB050_RS07465

59. 5-methyl-3-hydroxy-hexanoyl-ACP hydro-lyase (rxn05386_c0), EC 4.2.1.0
   5-methyl-3-hydroxy-hexanoyl-ACP -> H2O + 5-methyl-trans-hex-2-enoyl-ACP  (cytosol)

60. 5-methyl-trans-hex-2-enoyl-ACP:NADP+ oxidoreductase (A-specific) (rxn05387_c0), EC 1.3.1.0
   NADPH + H+ + 5-methyl-trans-hex-2-enoyl-ACP -> NADP + 5-methyl-hexanoyl-ACP  (cytosol)
   Genes: BB050_RS13025

61. 5-methyl-hexanoyl-ACP:malonyl-[acyl-carrier-protein] C-acyltransferase (decarboxylating) (rxn05388_c0), EC 2.3.1.0
   Malonyl-acyl-carrierprotein- + 5-methyl-hexanoyl-ACP -> CO2 + ACP + 7-methyl-3-oxo-octanoyl-ACP  (cytosol)
   Genes: BB050_RS11170 and BB050_RS10230 and BB050_RS15680 and BB050_RS07475 and fabF and BB050_RS09360 and BB050_RS20090 and fabF

62. 7-methyl-3-oxo-octanoyl-ACP:NADP+ oxidoreductase (rxn05389_c0), EC 1.1.1.0
   NADPH + H+ + 7-methyl-3-oxo-octanoyl-ACP <-> NADP + 7-methyl-3-hydroxy-octanoyl-ACP  (cytosol)
   Genes: BB050_RS03555 and BB050_RS19525 and BB050_RS02925 and BB050_RS05090 and BB050_RS12505 and BB050_RS07480 and fabG and BB050_RS20115 and BB050_RS13710 and BB050_RS07465

63. 7-methyl-3-hydroxy-octanoyl-ACP hydro-lyase (rxn05390_c0), EC 4.2.1.0
   7-methyl-3-hydroxy-octanoyl-ACP -> H2O + 7-methyl-trans-oct-2-enoyl-ACP  (cytosol)

64. 7-methyl-trans-oct-2-enoyl-ACP:NADP+ oxidoreductase (A-specific) (rxn05391_c0), EC 1.3.1.0
   NADPH + H+ + 7-methyl-trans-oct-2-enoyl-ACP -> NADP + 7-methyl-octanoyl-ACP  (cytosol)
   Genes: BB050_RS13025

65. 7-methyl-octanoyl-ACP:malonyl-[acyl-carrier-protein] C-acyltransferase (decarboxylating) (rxn05392_c0), EC 2.3.1.0
   Malonyl-acyl-carrierprotein- + 7-methyl-octanoyl-ACP -> CO2 + ACP + 9-methyl-3-oxo-decanoyl-ACP  (cytosol)
   Genes: BB050_RS11170 and BB050_RS10230 and BB050_RS15680 and BB050_RS07475 and fabF and BB050_RS09360 and BB050_RS20090 and fabF

66. 9-methyl-3-oxo-decanoyl-ACP:NADP+ oxidoreductase (rxn05393_c0), EC 1.1.1.0
   NADPH + H+ + 9-methyl-3-oxo-decanoyl-ACP <-> NADP + 9-methyl-3-hydroxy-decanoyl-ACP  (cytosol)
   Genes: BB050_RS03555 and BB050_RS19525 and BB050_RS02925 and BB050_RS05090 and BB050_RS12505 and BB050_RS07480 and fabG and BB050_RS20115 and BB050_RS13710 and BB050_RS07465

67. 9-methyl-3-hydroxy-decanoyl-ACP hydro-lyase (rxn05394_c0), EC 4.2.1.0
   9-methyl-3-hydroxy-decanoyl-ACP -> H2O + 9-methyl-trans-dec-2-enoyl-ACP  (cytosol)

68. 9-methyl-trans-dec-2-enoyl-ACP:NADP+ oxidoreductase (A-specific) (rxn05395_c0), EC 1.3.1.0
   NADPH + H+ + 9-methyl-trans-dec-2-enoyl-ACP -> NADP + 9-methyl-decanoyl-ACP  (cytosol)
   Genes: BB050_RS13025

69. 9-methyl-decanoyl-ACP:malonyl-[acyl-carrier-protein] C-acyltransferase (decarboxylating) (rxn05396_c0), EC 2.3.1.0
   Malonyl-acyl-carrierprotein- + 9-methyl-decanoyl-ACP -> CO2 + ACP + 11-methyl-3-oxo-dodecanoyl-ACP  (cytosol)
   Genes: BB050_RS11170 and BB050_RS10230 and BB050_RS15680 and BB050_RS07475 and fabF and BB050_RS09360 and BB050_RS20090 and fabF

70. 11-methyl-3-oxo-dodecanoyl-ACP:NADP+ oxidoreductase (rxn05397_c0), EC 1.1.1.0
   NADPH + H+ + 11-methyl-3-oxo-dodecanoyl-ACP <-> NADP + 11-methyl-3-hydroxy-dodecanoyl-ACP  (cytosol)
   Genes: BB050_RS03555 and BB050_RS19525 and BB050_RS02925 and BB050_RS07465 and BB050_RS12505 and BB050_RS07480 and fabG and BB050_RS20115 and BB050_RS13710 and BB050_RS05090

71. 11-methyl-3-hydroxy-dodecanoyl-ACP hydro-lyase (rxn05398_c0), EC 4.2.1.0
   11-methyl-3-hydroxy-dodecanoyl-ACP -> H2O + 11-methyl-trans-dodec-2-enoyl-ACP  (cytosol)

72. 11-methyl-trans-dodec-2-enoyl-ACP:NADP+ oxidoreductase (A-specific) (rxn05399_c0), EC 1.3.1.0
   NADPH + H+ + 11-methyl-trans-dodec-2-enoyl-ACP -> NADP + 11-methyl-dodecanoyl-ACP  (cytosol)
   Genes: BB050_RS13025

73. 11-methyl-dodecanoyl-ACP:malonyl-[acyl-carrier-protein] C-acyltransferase (decarboxylating) (rxn05400_c0), EC 2.3.1.0
   Malonyl-acyl-carrierprotein- + 11-methyl-dodecanoyl-ACP -> CO2 + ACP + 13-methyl-3-oxo-tetra-decanoyl-ACP  (cytosol)
   Genes: BB050_RS11170 and fabF and BB050_RS10230 and BB050_RS15680 and BB050_RS07475 and BB050_RS09360 and BB050_RS20090 and fabF

74. 13-methyl-3-oxo-tetra-decanoyl-ACP:NADP+ oxidoreductase (rxn05401_c0), EC 1.1.1.0
   NADPH + H+ + 13-methyl-3-oxo-tetra-decanoyl-ACP <-> NADP + 13-methyl-3-hydroxy-tetra-decanoyl-ACP  (cytosol)
   Genes: BB050_RS03555 and BB050_RS19525 and BB050_RS02925 and BB050_RS05090 and BB050_RS12505 and BB050_RS07480 and fabG and BB050_RS20115 and BB050_RS13710 and BB050_RS07465

75. 13-methyl-3-hydroxy-tetra-decanoyl-ACP hydro-lyase (rxn05402_c0), EC 4.2.1.0
   13-methyl-3-hydroxy-tetra-decanoyl-ACP -> H2O + 13-methyl-trans-tetra-dec-2-enoyl-ACP  (cytosol)

76. 13-methyl-trans-tetra-dec-2-enoyl-ACP:NADP+ oxidoreductase (A-specific) (rxn05403_c0), EC 1.3.1.0
   NADPH + H+ + 13-methyl-trans-tetra-dec-2-enoyl-ACP -> NADP + 13-methyl-tetra-decanoyl-ACP  (cytosol)
   Genes: BB050_RS13025

77. 13-methyl-tetra-decanoyl-ACP:malonyl-[acyl-carrier-protein] C-acyltransferase (decarboxylating) (rxn05404_c0), EC 2.3.1.0
   Malonyl-acyl-carrierprotein- + 13-methyl-tetra-decanoyl-ACP -> CO2 + ACP + 15-methyl-3-oxo-hexa-decanoyl-ACP  (cytosol)
   Genes: BB050_RS11170 and fabF and BB050_RS10230 and BB050_RS15680 and BB050_RS07475 and BB050_RS09360 and BB050_RS20090 and fabF

78. 15-methyl-3-oxo-hexa-decanoyl-ACP:NADP+ oxidoreductase (rxn05405_c0), EC 1.1.1.0
   NADPH + H+ + 15-methyl-3-oxo-hexa-decanoyl-ACP <-> NADP + 15-methyl-3-hydroxy-hexa-decanoyl-ACP  (cytosol)
   Genes: BB050_RS03555 and BB050_RS19525 and BB050_RS02925 and BB050_RS07465 and BB050_RS12505 and BB050_RS07480 and fabG and BB050_RS20115 and BB050_RS13710 and BB050_RS05090

79. 15-methyl-3-hydroxy-hexa-decanoyl-ACP hydro-lyase (rxn05406_c0), EC 4.2.1.0
   15-methyl-3-hydroxy-hexa-decanoyl-ACP -> H2O + 15-methyl-trans-hexa-dec-2-enoyl-ACP  (cytosol)

80. 15-methyl-trans-hexa-dec-2-enoyl-ACP:NADP+ oxidoreductase (A-specific) (rxn05407_c0), EC 1.3.1.0
   NADPH + H+ + 15-methyl-trans-hexa-dec-2-enoyl-ACP -> NADP + 15-methyl-hexa-decanoyl-ACP  (cytosol)
   Genes: BB050_RS13025

81. 4-methyl-3-oxo-pentanoyl-ACP:NADP+ oxidoreductase (rxn05410_c0), EC 1.1.1.0
   NADPH + H+ + 4-methyl-3-oxo-pentanoyl-ACP <-> NADP + 4-methyl-3-hydroxy-pentanoyl-ACP  (cytosol)
   Genes: BB050_RS03555 and BB050_RS19525 and BB050_RS02925 and BB050_RS05090 and BB050_RS12505 and BB050_RS07480 and fabG and BB050_RS20115 and BB050_RS13710 and BB050_RS07465

82. 4-methyl-3-oxo-hexanoyl-ACP:NADP+ oxidoreductase (rxn05360_c0), EC 1.1.1.0
   NADPH + H+ + 4-methyl-3-oxo-hexanoyl-ACP <-> NADP + 4-methyl-3-hydroxy-hexanoyl-ACP  (cytosol)
   Genes: BB050_RS03555 and BB050_RS19525 and BB050_RS02925 and BB050_RS05090 and BB050_RS12505 and BB050_RS07480 and fabG and BB050_RS20115 and BB050_RS13710 and BB050_RS07465

83. 4-methyl-3-hydroxy-hexanoyl-ACP hydro-lyase (rxn05361_c0), EC 4.2.1.0
   4-methyl-3-hydroxy-hexanoyl-ACP -> H2O + 4-methyl-trans-hex-2-enoyl-ACP  (cytosol)

84. 4-methyl-trans-hex-2-enoyl-ACP:NADP+ oxidoreductase (A-specific) (rxn05362_c0), EC 1.3.1.0
   NADPH + H+ + 4-methyl-trans-hex-2-enoyl-ACP -> NADP + 4-methyl-hexanoyl-ACP  (cytosol)
   Genes: BB050_RS13025

85. 4-methyl-hexanoyl-ACP:malonyl-[acyl-carrier-protein] C-acyltransferase (decarboxylating) (rxn05363_c0), EC 2.3.1.0
   Malonyl-acyl-carrierprotein- + 4-methyl-hexanoyl-ACP -> CO2 + ACP + 6-methyl-3-oxo-octanoyl-ACP  (cytosol)
   Genes: BB050_RS11170 and fabF and BB050_RS10230 and BB050_RS15680 and BB050_RS07475 and BB050_RS09360 and BB050_RS20090 and fabF

86. 6-methyl-3-oxo-octanoyl-ACP:NADP+ oxidoreductase (rxn05364_c0), EC 1.1.1.0
   NADPH + H+ + 6-methyl-3-oxo-octanoyl-ACP <-> NADP + 6-methyl-3-hydroxy-octanoyl-ACP  (cytosol)
   Genes: BB050_RS03555 and BB050_RS19525 and BB050_RS02925 and BB050_RS07465 and BB050_RS12505 and BB050_RS07480 and fabG and BB050_RS20115 and BB050_RS13710 and BB050_RS05090

87. 6-methyl-3-hydroxy-octanoyl-ACP hydro-lyase (rxn05365_c0), EC 4.2.1.0
   6-methyl-3-hydroxy-octanoyl-ACP -> H2O + 6-methyl-trans-oct-2-enoyl-ACP  (cytosol)

88. 6-methyl-trans-oct-2-enoyl-ACP:NADP+ oxidoreductase (A-specific) (rxn05366_c0), EC 1.3.1.0
   NADPH + H+ + 6-methyl-trans-oct-2-enoyl-ACP -> NADP + 6-methyl-octanoyl-ACP  (cytosol)
   Genes: BB050_RS13025

89. 6-methyl-octanoyl-ACP:malonyl-[acyl-carrier-protein] C-acyltransferase (decarboxylating) (rxn05367_c0), EC 2.3.1.0
   Malonyl-acyl-carrierprotein- + 6-methyl-octanoyl-ACP -> CO2 + ACP + 8-methyl-3-oxo-decanoyl-ACP  (cytosol)
   Genes: BB050_RS11170 and BB050_RS10230 and BB050_RS15680 and BB050_RS07475 and fabF and BB050_RS09360 and BB050_RS20090 and fabF

90. 8-methyl-3-oxo-decanoyl-ACP:NADP+ oxidoreductase (rxn05368_c0), EC 1.1.1.0
   NADPH + H+ + 8-methyl-3-oxo-decanoyl-ACP <-> NADP + 8-methyl-3-hydroxy-decanoyl-ACP  (cytosol)
   Genes: BB050_RS03555 and BB050_RS19525 and BB050_RS02925 and BB050_RS05090 and BB050_RS12505 and BB050_RS07480 and fabG and BB050_RS20115 and BB050_RS13710 and BB050_RS07465